Dafachronic acid biosynthesis in Ceuthmochares aereus

Class: Steroid hormone biosynthesis. Proteins placed by automatic annotation (unreviewed entries).

Member: cholesterol 7-desaturase (EC 1.14.19.21). Genes: Daf36 (CEUAER_R09626, A0A7L4K624)
  cholesterol + NADH + O2 + H(+) = 7-dehydrocholesterol + NAD(+) + 2 H2O [RHEA:51644]
  cholesterol + NADPH + O2 + H(+) = 7-dehydrocholesterol + NADP(+) + 2 H2O [RHEA:45024]
